Ubiquinone and other terpenoid-quinone biosynthesis in Vibrio harveyi 1DA3
Subsystem of AGORA2 Vibrio harveyi 1DA3, a genome-scale metabolic model of Vibrio harveyi 1DA3, version 2.01. It holds 24 reactions and 16 genes.

1. oxidoreductase (2OMMBOX), EC 1.14.13.-
   2-Octaprenyl-3-methyl-6-methoxy-1,4-benzoquinone + NADPH + O2 → H2O + NADP+ + 2-Octaprenyl-3-methyl-5-hydroxy-6-methoxy-1,4-benzoquinone  (cytosol)
   Genes: Vibrio_harveyi_1DA3__.RAST.CDS.2952

2. 3-demethylubiquinone-9 3-o-methyltransferase (DMQMT2), EC 2.1.1.64
   S-Adenosyl-L-methionine + 2-Octaprenyl-3-methyl-5-hydroxy-6-methoxy-1,4-benzoquinone ⇌ S-Adenosyl-L-homocysteine + Ubiquinone-8  (cytosol)
   Genes: Vibrio_harveyi_1DA3__.RAST.CDS.384

3. 2-heptaprenyl-1,4-naphthoquinone methyltransferase (EC 2.1.1.163) (PHYQS), EC 2.1.1.-
   S-Adenosyl-L-methionine + Demethylphylloquinone ⇌ S-Adenosyl-L-homocysteine + H+ + phylloquinone  (cytosol)
   Genes: Vibrio_harveyi_1DA3__.RAST.CDS.2740

4. S-adenosylmethione:2-demthylmenaquinone methyltransferase (menaquinone 8) (AMMQT8)
   2-Demethylmenaquinone 8 + S-Adenosyl-L-methionine → S-Adenosyl-L-homocysteine + H+ + Menaquinone 8  (cytosol)
   Genes: Vibrio_harveyi_1DA3__.RAST.CDS.2740

5. Chorismate pyruvate lyase (CHRPL), EC 4.1.3.40
   chorismate → 4-hydroxybenzoate + Pyruvate  (cytosol)
   Genes: Vibrio_harveyi_1DA3__.RAST.CDS.3088

6. Hydroxybenzoate octaprenyltransferase (HBZOPT), EC 2.5.1.39
   4-hydroxybenzoate + all-trans-Octaprenyl diphosphate → 3-Octaprenyl-4-hydroxybenzoate + Diphosphate  (cytosol)
   Genes: Vibrio_harveyi_1DA3__.RAST.CDS.3087

7. Octaprenyl-hydroxybenzoate decarboxylase (OPHBDC), EC 4.1.1.-
   3-Octaprenyl-4-hydroxybenzoate + H+ → 2-Octaprenylphenol + CO2  (cytosol)
   Genes: Vibrio_harveyi_1DA3__.RAST.CDS.2287 or Vibrio_harveyi_1DA3__.RAST.CDS.3755

8. R04987 (NOPHMO), EC 1.14.13.-
   2-Octaprenylphenol + H+ + NADPH + O2 → 2-Octaprenyl-6-hydroxyphenol + H2O + NADP+  (cytosol)
   Genes: Vibrio_harveyi_1DA3__.RAST.CDS.5421

9. 2-octaprenyl-6-hydroxyphenol methylase (OHPHM), EC 2.1.1.222, 2.1.1.64
   2-Octaprenyl-6-hydroxyphenol + S-Adenosyl-L-methionine → 2-Octaprenyl-6-methoxyphenol + S-Adenosyl-L-homocysteine + H+  (cytosol)
   Genes: Vibrio_harveyi_1DA3__.RAST.CDS.384

10. 2-octaprenyl-6-methoxyphenol hydroxylase (2OMPHH), EC 1.14.13.-
   2-Octaprenyl-6-methoxyphenol + O2 → 2-Octaprenyl-6-methoxy-1,4-benzoquinone + H2O  (cytosol)
   Genes: Vibrio_harveyi_1DA3__.RAST.CDS.4293

11. 2-octaprenyl-6-methoxyphenol hydroxylase (anaerobic) (OMPHHX3), EC 1.14.13.-
   2-Octaprenyl-6-methoxyphenol + 2 ATP + 3 H2O + NAD+ → 2-Octaprenyl-6-methoxy-1,4-benzoquinol + 2 ADP + 3 H+ + NADH + 2 phosphate  (cytosol)

12. 2-Octaprenyl-6-methoxy-benzoquinol methylase (OMBZLM), EC 2.1.1.201
   2-Octaprenyl-6-methoxy-1,4-benzoquinol + S-Adenosyl-L-methionine → 2-Octaprenyl-3-methyl-6-methoxy- 1,4-benzoquinol + S-Adenosyl-L-homocysteine + H+  (cytosol)

13. 2-Octaprenyl-3-methyl-6-methoxy-1,4-benzoquinol hydroxylase (anaerobic) (OMMBLHX3), EC 1.14.13.-
   2-Octaprenyl-3-methyl-6-methoxy- 1,4-benzoquinol + 2 ATP + 3 H2O + NAD+ → 2-Octaprenyl-3-methyl-5-hydroxy-6-methoxy-1,4-benzoquinol + 2 ADP + 3 H+ + NADH + 2 phosphate  (cytosol)

14. 3-Dimethylubiquinonol 3-methyltransferase (DMQMT), EC 2.1.1.64
   2-Octaprenyl-3-methyl-5-hydroxy-6-methoxy-1,4-benzoquinol + S-Adenosyl-L-methionine → S-Adenosyl-L-homocysteine + H+ + Ubiquinol-8  (cytosol)

15. 2-Octaprenylphenol hydroxylase (anaerobic) (OPHHX3)
   2-Octaprenylphenol + 2 ATP + 3 H2O + NAD+ → 2-Octaprenyl-6-hydroxyphenol + 2 ADP + 3 H+ + NADH + 2 phosphate  (cytosol)

16. isochorismate synthase (ICHORS), EC 5.4.99.6
   chorismate ⇌ Isochorismate  (cytosol)
   Genes: Vibrio_harveyi_1DA3__.RAST.CDS.3648 or Vibrio_harveyi_1DA3__.RAST.CDS.3681 or Vibrio_harveyi_1DA3__.RAST.CDS.3648

17. 2-succinyl-5-enolpyruvyl-6-hydroxy-3-cyclohexene-1-carboxylic-acid synthase (SEPHCHS), EC 2.2.1.9
   2-Oxoglutarate + H+ + Isochorismate → 2-Succinyl-5-enolpyruvyl-6-hydroxy-3-cyclohexene-1-carboxylate + CO2  (cytosol)
   Genes: Vibrio_harveyi_1DA3__.RAST.CDS.3647

18. 2-succinyl-6-hydroxy-2,4-cyclohexadiene-1-carboxylate synthase (SHCHCS3), EC 4.2.99.20
   2-Succinyl-5-enolpyruvyl-6-hydroxy-3-cyclohexene-1-carboxylate → 2-Succinyl-6-hydroxy-2,4-cyclohexadiene-1-carboxylate + Pyruvate  (cytosol)
   Genes: Vibrio_harveyi_1DA3__.RAST.CDS.3646

19. O-succinylbenzoate-CoA synthase (SUCBZS), EC 4.2.1.-
   2-Succinyl-6-hydroxy-2,4-cyclohexadiene-1-carboxylate → H2O + o-Succinylbenzoate  (cytosol)
   Genes: Vibrio_harveyi_1DA3__.RAST.CDS.3644

20. o-succinylbenzoate-CoA ligase (SUCBZL), EC 6.2.1.26
   ATP + CoA + o-Succinylbenzoate → AMP + Diphosphate + O-Succinylbenzoyl-CoA  (cytosol)
   Genes: Vibrio_harveyi_1DA3__.RAST.CDS.3643

21. 1,4-dihydroxy-2-naphthoyl-CoA synthase (DHNAS)
   H+ + O-Succinylbenzoyl-CoA → 1,4-Dihydroxy-2-naphthoyl-CoA + H2O  (cytosol)
   Genes: Vibrio_harveyi_1DA3__.RAST.CDS.3645

22. naphthoate synthase (NPHS), EC 4.1.3.36
   O-Succinylbenzoyl-CoA → CoA + 1,4-Dihydroxy-2-naphthoate  (cytosol)
   Genes: Vibrio_harveyi_1DA3__.RAST.CDS.3645

23. 1,4-dihydroxy-2-naphthoate octaprenyltransferase (DHNAOT4), EC 2.5.1.74
   1,4-Dihydroxy-2-naphthoate + H+ + all-trans-Octaprenyl diphosphate → 2-Demethylmenaquinol 8 + CO2 + Diphosphate  (cytosol)

24. S-adenosylmethione:2-demthylmenaquinole methyltransferase (menaquinone 8) (AMMQLT8), EC 2.1.1.163
   2-Demethylmenaquinol 8 + S-Adenosyl-L-methionine → S-Adenosyl-L-homocysteine + H+ + Menaquinol 8  (cytosol)